NAD(+) biosynthesis in Desulfurococcus mucosus DSM 2162

Class: Cofactor biosynthesis. Proteins placed by automatic annotation (unreviewed entries).

Sub-pathway: NAD(+) from deamido-NAD(+) (ammonia route)
Step 1 of 1: NAD(+) synthase (EC 6.3.1.5). Genes: nadE (Desmu_0174, E8R7J8)
  deamido-NAD(+) + NH4(+) + ATP = AMP + diphosphate + NAD(+) + H(+) [RHEA:21188]

Sub-pathway: NAD(+) from nicotinamide D-ribonucleotide
Step 1 of 1: nicotinamide-nucleotide adenylyltransferase (EC 2.7.7.1). Genes: Desmu_1272 (E8R7A3), Desmu_0272 (E8R7W5)
  beta-nicotinamide D-ribonucleotide + ATP + H(+) = diphosphate + NAD(+) [RHEA:21360]

Sub-pathway: nicotinate D-ribonucleotide from nicotinate
Step 1 of 1: nicotinate phosphoribosyltransferase (EC 6.3.4.21). Genes: Desmu_0892 (E8R9M0)
  5-phospho-alpha-D-ribose 1-diphosphate + nicotinate + ATP + H2O = nicotinate beta-D-ribonucleotide + ADP + phosphate + diphosphate [RHEA:36163]
